# Terpenoid backbone biosynthesis - Candidatus Blochmanniella floridana
KEGG pathway bfl00900
Organism: Candidatus Blochmanniella floridana (Prokaryotes > Bacteria > Enterobacteria > Blochmanniella)
Genes are placed on KEGG's reference pathway by orthology. The organism may not use every step.
Class: Metabolism > Metabolism of terpenoids and polyketides

## Reactions
  trans-Anhydromevalonate 5-phosphate => Isopentenyl phosphate. trans-Anhydromevalonate 5-phosphate <=> Isopentenyl phosphate + CO2 (R12895, EC 4.1.1.126). Catalysed by flavin prenyltransferase: ubiX (Bfl375).
  D-Glyceraldehyde 3-phosphate + Pyruvate <=> 1-Deoxy-D-xylulose 5-phosphate. Pyruvate + D-Glyceraldehyde 3-phosphate <=> 1-Deoxy-D-xylulose 5-phosphate + CO2 (R05636, EC 2.2.1.7). Catalysed by 1-deoxy-D-xylulose-5-phosphate synthase: dxs (Bfl238).
  1-Deoxy-D-xylulose 5-phosphate => 2-C-Methyl-D-erythritol 4-phosphate. 2-C-Methyl-D-erythritol 4-phosphate + NADP+ <=> 1-Deoxy-D-xylulose 5-phosphate + NADPH + H+ (R05688, EC 1.1.1.267). Catalysed by 1-deoxy-D-xylulose-5-phosphate reductoisomerase: dxr (Bfl275).
  4-(Cytidine 5'-diphospho)-2-C-methyl-D-erythritol => 2-Phospho-4-(cytidine 5'-diphospho)-2-C-methyl-D-erythritol. 4-(Cytidine 5'-diphospho)-2-C-methyl-D-erythritol + ATP <=> 2-Phospho-4-(cytidine 5'-diphospho)-2-C-methyl-D-erythritol + ADP (R05634, EC 2.7.1.148). Catalysed by 4-diphosphocytidyl-2-C-methyl-D-erythritol kinase: ipk (Bfl347).
  trans,trans-Farnesyl diphosphate => di-trans,poly-cis-Undecaprenyl diphosphate. trans,trans-Farnesyl diphosphate + 8 Isopentenyl diphosphate <=> di-trans,poly-cis-Undecaprenyl diphosphate + 8 Diphosphate (R06447, EC 2.5.1.31). Catalysed by undecaprenyl diphosphate synthase: uppS (Bfl276).
  trans,trans-Farnesyl diphosphate => all-trans-Octaprenyl diphosphate. trans,trans-Farnesyl diphosphate + 5 Isopentenyl diphosphate <=> all-trans-Octaprenyl diphosphate + 5 Diphosphate (R09248, EC 2.5.1.90). Catalysed by octaprenyl-diphosphate synthase: ispB (Bfl092).
